Organism: Marinicauda salina. Proteins placed by automatic annotation (unreviewed entries).

Sub-pathway: thiamine phosphate from 4-amino-2-methyl-5-diphosphomethylpyrimidine and 4-methyl-5-(2-phosphoethyl)-thiazole
Step 1 of 1: thiamine phosphate synthase (EC 2.5.1.3). Genes: thiE (DDZ18_12935, A0A2U2BQN6)
  2-(2-carboxy-4-methylthiazol-5-yl)ethyl phosphate + 4-amino-2-methyl-5-(diphosphooxymethyl)pyrimidine + 2 H(+) = thiamine phosphate + CO2 + diphosphate [RHEA:47848]
  2-[(2R,5Z)-2-carboxy-4-methylthiazol-5(2H)-ylidene]ethyl phosphate + 4-amino-2-methyl-5-(diphosphooxymethyl)pyrimidine + 2 H(+) = thiamine phosphate + CO2 + diphosphate [RHEA:47844]
  4-methyl-5-(2-phosphooxyethyl)-thiazole + 4-amino-2-methyl-5-(diphosphooxymethyl)pyrimidine + H(+) = thiamine phosphate + diphosphate [RHEA:22328]

Sub-pathway: thiamine diphosphate from thiamine phosphate
Step 1 of 1: thiamine-phosphate kinase (EC 2.7.4.16). Genes: thiL (DDZ18_05300, A0A2U2BVD6)
  thiamine phosphate + ATP = thiamine diphosphate + ADP [RHEA:15913]

Not placed at a step:
Member: phosphomethylpyrimidine synthase (EC 4.1.99.17). Genes: thiC (DDZ18_13605, A0A2U2BR41)
  5-amino-1-(5-phospho-beta-D-ribosyl)imidazole + S-adenosyl-L-methionine = 4-amino-2-methyl-5-(phosphooxymethyl)pyrimidine + CO + 5'-deoxyadenosine + formate + L-methionine + 3 H(+) [RHEA:24840]
Member: thiazole synthase (EC 2.8.1.10). Genes: thiG (DDZ18_06390, A0A2U2BTH9)
  [ThiS sulfur-carrier protein]-C-terminal-Gly-aminoethanethioate + 2-iminoacetate + 1-deoxy-D-xylulose 5-phosphate = [ThiS sulfur-carrier protein]-C-terminal Gly-Gly + 2-[(2R,5Z)-2-carboxy-4-methylthiazol-5(2H)-ylidene]ethyl phosphate + 2 H2O + H(+) [RHEA:26297]
Other members. Genes: thiD (DDZ18_13530, A0A2U2BQZ6)

Pathway: thiamine diphosphate biosynthesis (cofactor biosynthesis) in Marinicauda salina.
